38626 (GEMsforTrophicLevels): Ether lipid metabolism
Organism: Phascolarctos cinereus
13 reactions and 46 genes.

reaction | equation | compartment | EC | gene rule | PMID
HMR_0703 | 2 H+ + 2 NADPH + palmitoyl-CoA → CoA + hexadecanol + 2 NADP+ | peroxisome | 1.2.1.2 | FAR2 or FAR1 | 15220348
HMR_7598 | 2-acyl-1-alkyl-sn-glycero-3-phosphate + H2O → 1-alkyl-2-acylglycerol + Pi | cytosol | 3.1.3.4 | LPIN1 or PLPPR4 or PLPP5 or PLPPR3 or LPIN2 or PLPPR2 or PLPP2 or PLPP1 or LPIN3 or PLPP4 or PLPP3 | -
HMR_7600 | 1-alkyl-2-acylglycerol + CDP-choline → 1-radyl-2-acyl-sn-glycero-3-phosphocholine + CMP + H+ | cytosol | 2.7.8.2 | CHPT1 or CEPT1 | -
HMR_7615 | 1-radyl-2-acyl-sn-glycero-3-phosphocholine + H2O → 1-organyl-2-lyso-sn-glycero-3-phosphocholine + H+ + fatty acid pool | cytosol | 3.1.1.4 | PLA2G4A or ENSPCIG00000002739 or LOC110198733 or LOC110198736 or PLA2G6 or PLB1 or PLA2G4F or PLA2G4D or PLA2G4E or PLA2G12B or ENSPCIG00000019254 or ENSPCIG00000021315 or PLA2G1B or LOC110198734 or PLA2G4B or LOC110198759 or PLA2G2F or PLA2G2C or LOC110195469 or ENSPCIG00000035181 | -
HMR_7614 | 1-organyl-2-lyso-sn-glycero-3-phosphocholine + acyl-CoA pool → 1-radyl-2-acyl-sn-glycero-3-phosphocholine + CoA | cytosol | 2.3.1.23 | LPCAT3 or LPCAT2 or LPCAT4 or LPCAT1 | -
HMR_7604 | 1-alkenyl-2-acylglycerol + CDP-ethanolamine ⇌ CMP + H+ + O-1-alk-1-enyl-2-acyl-sn-glycero-3-phosphoethanolamine | cytosol | 2.7.8.1 | CEPT1 or SELENOI | -
HMR_7603 | H2O + O-1-alk-1-enyl-2-acyl-sn-glycero-3-phosphoethanolamine → 1-(1-alkenyl)-sn-glycero-3-phosphoethanolamine + H+ + fatty acid pool | cytosol | 3.1.1.4 | PLA2G4A or ENSPCIG00000002739 or LOC110198733 or LOC110198736 or PLA2G6 or PLB1 or PLA2G4F or PLA2G4D or PLA2G4E or PLA2G12B or ENSPCIG00000019254 or ENSPCIG00000021315 or PLA2G1B or LOC110198734 or PLA2G4B or LOC110198759 or PLA2G2F or PLA2G2C or LOC110195469 or ENSPCIG00000035181 | -
HMR_7602 | 1-(1-alkenyl)-sn-glycero-3-phosphoethanolamine + acyl-CoA pool → CoA + O-1-alk-1-enyl-2-acyl-sn-glycero-3-phosphoethanolamine | cytosol | 2.3.1.23 | LPCAT3 or LPCAT2 or LPCAT4 or LPCAT1 | -
HMR_7605 | H2O + O-1-alk-1-enyl-2-acyl-sn-glycero-3-phosphoethanolamine → 2-acyl-1-(1-alkenyl)-sn-glycero-3-phosphate + ethanolamine + H+ | cytosol | 3.1.4.4 | PLD1 or PLD2 or PLD4 or PLD3 | -
HMR_7606 | 1-(1-alkenyl)-sn-glycero-3-phosphoethanolamine + H2O → 1-(1-alkenyl)-sn-glycerol + ethanolamine-phosphate + H+ | cytosol | 3.1.4.38 | ENPP6 | -
HMR_7607 | 1-(1-alkenyl)-sn-glycero-3-phosphoethanolamine + H+ + H2O → 1-(1-alkenyl)-sn-glycero-3-phosphate + ethanolamine | cytosol | 3.1.4.39 | ENPP2 | -
HMR_7610 | 1-alkyl-2-acetyl-sn-glycerol + CDP-choline ⇌ 2-acetyl-1-alkyl-sn-glycero-3-phosphocholine + CMP + H+ | cytosol | 2.7.8.2 | CHPT1 or CEPT1 | -
HMR_10061: fatty acyl-CoA reduction | 2 H+ + 2 NADPH + acyl-CoA pool → CoA + 2 NADP+ + Hydroxy Alkyl Chain | peroxisome | - | FAR2 or FAR1 | -